Endocytosis - Zonotrichia leucophrys gambelii (white-crowned sparrow)
KEGG pathway zle04144
Organism: Zonotrichia leucophrys gambelii (white-crowned sparrow) (Eukaryotes > Animals > Birds > Passeriformes)
The steps and any description are KEGG's general ones. This genome's genes are matched to them by orthology.
Only part of this genome's gene assignments is listed here.
Class: Cellular Processes > Transport and catabolism

Interactions and regulation (reference wiring, genes placed by orthology):
TGFBR1/TGFBR2/135450576 [TGFBR2] phosphorylates SMAD2/SMAD3/135460627 [SMAD2].
The complex of SH3KBP1 + SH3GL3 group (SH3GL3, SH3GL1, SH3GL2, SH3GLB1, SH3GLB2) + CBL/CBLB binds EGFR group (EGFR, PDGFRA, FGFR2, FGFR3, FGFR4, IGF1R).
The complex of EPN2/EPN3 + EPS15/EPS15L1 binds EGFR group.
The complex of CLTA group (CLTA, CLTB, CLTCL1, CLTC) + AP2A2/AP2B1/AP2M1 binds 135441496 [EHD2].
CBL group (CBL, CBLB, NEDD4, MDM2, TRAF6, RNF41, ITCH, SMURF1, SMURF2, WWP1, 135460052 [NEDD4L]) ubiquitinates EGFR group.
The complex of GRK7 group (GRK7, GRK1, GRK2, GRK3, GRK4, GRK5, GRK6) + ARRB1 phosphorylates CXCR4 group (CXCR4, 135443122 [CCR5], 135443123 [CCR5], 135450216 [CXCR2]).
RHOA binds IL2RB/IL2RG/135442819 [IL2RA].
SRC phosphorylates CAV1/CAV2/CAV3.
RAB11FIP5/RAB11FIP2/RAB11FIP1 binds RAB11A/RAB11B/135457707 [RAB11A].
VPS45 binds RBSN.
RBSN binds RAB4A.
RAB4A binds RUFY2/RUFY1.
CHMP5 binds VPS4B/VPS4A.
CHMP7 binds CHMP4C.
CHMP4C binds PDCD6IP.
CHMP1B/CHMP1A binds VPS4B/VPS4A and CHMP2A/CHMP2B.
HGS binds STAM/STAM2.
MVB12B binds PDCD6IP.

Genes:
PIP5K1A (135457644): 1-phosphatidylinositol-4-phosphate 5-kinase [K00889; EC 2.7.1.68]
PIP5K1C (135458929): 1-phosphatidylinositol-4-phosphate 5-kinase [K00889; EC 2.7.1.68]
PIP5K1B (135459965): 1-phosphatidylinositol-4-phosphate 5-kinase [K00889; EC 2.7.1.68]
GRK7 (135451610): rhodopsin kinase [K00909; EC 2.7.11.14]
GRK1 (135460533): rhodopsin kinase [K00909; EC 2.7.11.14]
GRK2 (135448991): beta-adrenergic-receptor kinase [K00910; EC 2.7.11.15]
GRK3 (135454441): beta-adrenergic-receptor kinase [K00910; EC 2.7.11.15]
PLD1 (135451931): phospholipase D1/2 [K01115; EC 3.1.4.4]
DNM3 (135451205): dynamin 1/3 [K01528; EC 3.6.5.5]
DNM1 (135455141): dynamin 1/3 [K01528; EC 3.6.5.5]
HRAS (135448519): GTPase HRas [K02833]
TRAF6 (135448458): TNF receptor-associated factor 6 [K03175; EC 2.3.2.27]
HSPA8 (135457565): heat shock 70kDa protein 1/6/8 [K03283]
135443122: C-C chemokine receptor type 5-like [K04180]
135443123: C-C chemokine receptor type 5-like [K04180]
CXCR4 (135450238): C-X-C chemokine receptor type 4 [K04189]
PARD3 (135443611): partitioning defective protein 3 [K04237]
EGFR (135443993): epidermal growth factor receptor [K04361; EC 2.7.10.1]
PDGFRA (135446528): platelet-derived growth factor receptor alpha [K04363; EC 2.7.10.1]
TGFBR2 (135443880): TGF-beta receptor type-2 [K04388; EC 2.7.11.30]
135450576: TGF-beta receptor type-2 [K04388; EC 2.7.11.30]
CDC42 (135456664): cell division control protein 42 homolog isoform X1 [K04393]
ARRB1 (135454184): beta-arrestin [K04439]
SMAD2 (135459514): mothers against decapentaplegic homolog 2 [K04500]
135460627: mothers against decapentaplegic homolog 2 [K04500]
RHOA (135453058): Ras homolog gene family, member A [K04513]
CLTA (135460158): clathrin light chain A [K04644]
CLTB (135453852): clathrin light chain B [K04645]
CLTCL1 (135454722): clathrin heavy chain [K04646]
CLTC (135455965): clathrin heavy chain [K04646]
TGFBR1 (135444034): TGF-beta receptor type-1 [K04674; EC 2.7.11.30]
SMURF1 (135454254): E3 ubiquitin ligase SMURF1/2 [K04678; EC 2.3.2.26]
SMURF2 (135455215): E3 ubiquitin ligase SMURF1/2 [K04678; EC 2.3.2.26]
ZFYVE9 (135451313): MAD, mothers against decapentaplegic interacting protein [K04679]
ZFYVE16 (135459553): MAD, mothers against decapentaplegic interacting protein [K04679]
STAM (135443686): signal transducing adaptor molecule [K04705]
STAM2 (135450277): signal transducing adaptor molecule [K04705]
CBL (135457552): E3 ubiquitin-protein ligase CBL [K04707; EC 2.3.2.27]
135450216: C-X-C chemokine receptor type 2 [K05050]
135442819: interleukin 2 receptor alpha [K05068]
IL2RB (135457558): interleukin 2 receptor beta [K05069]
IL2RG (135447939): interleukin 2 receptor gamma [K05070]
IGF1R (135452032): insulin-like growth factor 1 receptor [K05087; EC 2.7.10.1]
FGFR2 (135449636): fibroblast growth factor receptor 2 [K05093; EC 2.7.10.1]
FGFR3 (135446440): fibroblast growth factor receptor 3 [K05094; EC 2.7.10.1]
FGFR4 (135453532): fibroblast growth factor receptor 4 [K05095; EC 2.7.10.1]
ITCH (135456113): E3 ubiquitin-protein ligase Itchy [K05632; EC 2.3.2.26]
WWP1 (135444615): NEDD4-like E3 ubiquitin-protein ligase WWP1 [K05633; EC 2.3.2.26]
SRC (135456093): tyrosine-protein kinase Src [K05704; EC 2.7.10.2]
GIT1 (135455942): G protein-coupled receptor kinase interactor 1 [K05737]
ARPC5 (135451227): actin related protein 2/3 complex, subunit 5 [K05754]
ARPC5L (135454948): actin related protein 2/3 complex, subunit 5 [K05754]
ARPC4 (135453306): actin related protein 2/3 complex, subunit 4 [K05755]
ARPC3 (135454705): actin related protein 2/3 complex, subunit 3 [K05756]
ARPC1B (135454047): actin related protein 2/3 complex, subunit 1A/1B [K05757]
ARPC1A (135454224): actin related protein 2/3 complex, subunit 1A/1B [K05757]
ARPC2 (135450708): actin related protein 2/3 complex, subunit 2 [K05758]
PRKCI (135451758): atypical protein kinase C iota type [K06069; EC 2.7.11.13]
PARD6G (135444287): partitioning defective 6 homolog gamma [K06093]
PARD6A (135452812): partitioning defective 6 homolog alpha isoform X1 [K06093]
PARD6B (135456315): partitioning defective 6 homolog beta [K06093]
CAV1 (135442643): caveolin 1 [K06278]
TFRC (135451505): transferrin receptor [K06503]
IGF2R (135445536): insulin-like growth factor 2 receptor [K06564]
MDM2 (135442281): E3 ubiquitin-protein ligase Mdm2 [K06643; EC 2.3.2.27]
RAB35 (135454658): Ras-related protein Rab-35 [K07876]
RAB4A (135445680): Ras-related protein Rab-4A [K07879]
RAB5A (135443860): Ras-related protein Rab-5A [K07887]
RAB5B (135459089): Ras-related protein Rab-5B [K07888]
RAB5C (135458401): Ras-related protein Rab-5C [K07889]
RAB31 (135444345): Ras-related protein Rab-22 [K07891]
RAB22A (135456436): Ras-related protein Rab-22 [K07891]
RAB7A (135453461): Ras-related protein Rab-7A [K07897; EC 3.6.5.2]
RAB8A (135458867): ras-related protein Rab-8A [K07901]
RAB10 (135446258): Ras-related protein Rab-10 [K07903]
RAB11A (135452311): Ras-related protein Rab-11A [K07904]
135457707: Ras-related protein Rab-11A [K07904]
RAB11B (135459013): Ras-related protein Rab-11B [K07905]
ARF1 (135443520): ADP-ribosylation factor 1/2 [K07937]
ARF3 (135459195): ADP-ribosylation factor 3 [K07938]
ARF4 (135453284): ADP-ribosylation factor 4 [K07939]
ARF6 (135449195): ADP-ribosylation factor 6 [K07941]
GRK4 (135446462): G protein-coupled receptor kinase [K08291; EC 2.7.11.16]
GRK5 (135449368): G protein-coupled receptor kinase [K08291; EC 2.7.11.16]
GRK6 (135453677): G protein-coupled receptor kinase [K08291; EC 2.7.11.16]
DNAJC6 (135451319): DnaJ homolog subfamily C member 6 [K09526]
PML (135452080): E3 SUMO-protein ligase PML [K10054; EC 2.3.2.-]
CAPZA2 (135442646): F-actin-capping protein subunit alpha [K10364]
CAPZA1 (135458253): F-actin-capping protein subunit alpha [K10364]
CAPZB (135456567): F-actin-capping protein subunit beta [K10365]
KIF5B (135443618): kinesin family member 5 (plus-end-directed kinesin ATPase) [K10396; EC 5.6.1.3]
KIF5C (135450713): kinesin family member 5 (plus-end-directed kinesin ATPase) [K10396; EC 5.6.1.3]
KIF5A (135459126): kinesin family member 5 (plus-end-directed kinesin ATPase) [K10396; EC 5.6.1.3]
NEDD4 (135452154): E3 ubiquitin-protein ligase NEDD4 [K10591; EC 2.3.2.26]
SH3GL3 (135452205): endophilin-A [K11247]
SH3GL1 (135458759): endophilin-A [K11247]
SH3GL2 (135460182): endophilin-A [K11247]
SH3GLB1 (135451070): endophilin-B1 [K11248]
AP2A2 (135448559): AP-2 complex subunit alpha [K11824]
AP2B1 (135455970): AP-2 complex subunit beta-1 [K11825]
AP2M1 (135451948): AP-2 complex subunit mu-1 [K11826]
USP8 (135452476): ubiquitin carboxyl-terminal hydrolase 8 [K11839; EC 3.4.19.12]
STAMBP (135457006): STAM-binding protein [K11866; EC 3.4.19.12]
RNF41 (135459153): E3 ubiquitin-protein ligase NRDP1 [K11981; EC 2.3.2.27]
HGS (135455328): hepatocyte growth factor-regulated tyrosine kinase substrate [K12182]
TSG101 (135448656): ESCRT-I complex subunit TSG101 [K12183]
VPS28 (135441633): ESCRT-I complex subunit VPS28 [K12184]
VPS37A (135446553): ESCRT-I complex subunit VPS37 [K12185]
VPS37C (135448237): ESCRT-I complex subunit VPS37 [K12185]
VPS37B (135454648): ESCRT-I complex subunit VPS37 [K12185]
VPS37D (135455734): ESCRT-I complex subunit VPS37 [K12185]
MVB12B (135454857): ESCRT-I complex subunit MVB12 [K12186]
SNF8 (135458321): ESCRT-II complex subunit VPS22 [K12188]
VPS25 (135458450): ESCRT-II complex subunit VPS25 [K12189]
VPS36 (135448973): ESCRT-II complex subunit VPS36 [K12190]
CHMP2A (135460497): charged multivesicular body protein 2A [K12191]
CHMP2B (135454703): charged multivesicular body protein 2B [K12192]
CHMP3 (135447144): charged multivesicular body protein 3 [K12193]
CHMP6 (135455477): charged multivesicular body protein 6 [K12195]
VPS4B (135444165): vacuolar protein-sorting-associated protein 4 [K12196]
VPS4A (135452731): vacuolar protein-sorting-associated protein 4 [K12196]
CHMP1B (135447644): charged multivesicular body protein 1 [K12197]
CHMP1A (135452586): charged multivesicular body protein 1 [K12197]
CHMP5 (135444252): charged multivesicular body protein 5 [K12198]
PDCD6IP (135443982): programmed cell death 6-interacting protein [K12200]
135441496: EH domain-containing protein 2 [K12469]
SH3KBP1 (135445308): SH3 domain-containing kinase-binding protein 1 [K12470]
EPN2 (135453961): epsin [K12471]
EPN3 (135455391): epsin [K12471]
EPS15 (135450926): epidermal growth factor receptor substrate 15 [K12472]
EPS15L1 (135458979): epidermal growth factor receptor substrate 15 [K12472]
DAB2 (135459441): disabled homolog 2 [K12475]
EHD4 (135448514): EH domain-containing protein 4 [K12477]
EEA1 (135442345): early endosome antigen 1 [K12478]
VPS45 (135457687): vacuolar protein sorting-associated protein 45 [K12479]
RABEP1 (135455883): Rab GTPase-binding effector protein 1 [K12480]
RBSN (135453463): rabenosyn-5 [K12481]
RUFY2 (135449344): RUN and FYVE domain-containing protein 1/2 [K12482]
RUFY1 (135453627): RUN and FYVE domain-containing protein 1/2 [K12482]
RAB11FIP5 (135447119): Rab11 family-interacting protein 1/2/5 [K12484]
RAB11FIP2 (135449406): Rab11 family-interacting protein 1/2/5 [K12484]
RAB11FIP1 (135456896): Rab11 family-interacting protein 1/2/5 [K12484]
RAB11FIP3 (135453922): Rab11 family-interacting protein 3/4 [K12485]
RAB11FIP4 (135455540): Rab11 family-interacting protein 3/4 [K12485]
SMAP1 (135445232): stromal membrane-associated protein [K12486]
SMAP2 (135457087): stromal membrane-associated protein [K12486]
GIT2 (135454481): G protein-coupled receptor kinase interactor 2 [K12487]
ASAP1 (135444673): Arf-GAP with SH3 domain, ANK repeat and PH domain-containing protein [K12488]
ASAP2 (135445349): Arf-GAP with SH3 domain, ANK repeat and PH domain-containing protein [K12488]
ASAP3 (135457312): Arf-GAP with SH3 domain, ANK repeat and PH domain-containing protein [K12488]
ACAP2 (135451474): Arf-GAP with coiled-coil, ANK repeat and PH domain-containing protein [K12489]
ACAP3 (135456526): Arf-GAP with coiled-coil, ANK repeat and PH domain-containing protein [K12489]
ACAP1 (135460530): Arf-GAP with coiled-coil, ANK repeat and PH domain-containing protein [K12489]
ARAP3 (135453714): Arf-GAP with Rho-GAP domain, ANK repeat and PH domain-containing protein 3 [K12490]
AGAP3 (135443470): Arf-GAP with GTPase, ANK repeat and PH domain-containing protein 1/3/4/5/6/9/11 [K12491]
AGAP1 (135450680): Arf-GAP with GTPase, ANK repeat and PH domain-containing protein 1/3/4/5/6/9/11 [K12491]
ARFGAP1 (135456106): ADP-ribosylation factor GTPase-activating protein 1 [K12492]
ARFGAP3 (135441514): ADP-ribosylation factor GTPase-activating protein 2/3 [K12493]
ARFGAP2 (135448323): ADP-ribosylation factor GTPase-activating protein 2/3 [K12493]
PSD (135449494): PH and SEC7 domain-containing protein [K12494]
PSD2 (135453539): PH and SEC7 domain-containing protein [K12494]
PSD3 (135459401): PH and SEC7 domain-containing protein [K12494]
IQSEC2 (135441598): IQ motif and SEC7 domain-containing protein [K12495]
IQSEC1 (135453097): IQ motif and SEC7 domain-containing protein [K12495]
IQSEC3 (135459932): IQ motif and SEC7 domain-containing protein [K12495]
AMPH (135444013): amphiphysin [K12562]
BIN1 (135450548): amphiphysin [K12562]
CAV2 (135457771): caveolin 2 [K12958]
CAV3 (135453148): caveolin 3 [K12959]
135460052: E3 ubiquitin-protein ligase NEDD4-like [K13305; EC 2.3.2.26]
CHMP7 (135456857): charged multivesicular body protein 7 [K15053]
ACTR2 (135445956): actin-related protein 2 [K17260]
AGAP2 (135459245): Arf-GAP with GTPase, ANK repeat and PH domain-containing protein 2 [K17848]
SNX1 (135452333): sorting nexin-1/2 [K17917]
SNX2 (135459352): sorting nexin-1/2 [K17917]
SNX4 (135450546): sorting nexin-4 [K17919]
SNX5 (135446021): sorting nexin-5/6/32 [K17920]
SNX6 (135448082): sorting nexin-5/6/32 [K17920]
ARAP1 (135454159): Arf-GAP with Rho-GAP domain, ANK repeat and PH domain-containing protein 1 [K18439]
ARAP2 (135447495): Arf-GAP with Rho-GAP domain, ANK repeat and PH domain-containing protein 2 [K18440]
135441536: cytohesin [K18441]
CYTH3 (135454101): cytohesin [K18441]
CYTH1 (135455239): cytohesin [K18441]
CYTH4 (135457534): cytohesin [K18441]
ARFGEF1 (135444479): brefeldin A-inhibited guanine nucleotide-exchange protein [K18442]
ARFGEF2 (135456048): brefeldin A-inhibited guanine nucleotide-exchange protein [K18442]
GBF1 (135449493): Golgi-specific brefeldin A-resistance guanine nucleotide exchange factor 1 [K18443]
WASHC1 (135460005): WASH complex subunit 1 [K18461]
135449369: WASH complex subunit 2 [K18462]
WASHC3 (135460370): WASH complex subunit 3 [K18463]
WASHC5 (135444667): WASH complex subunit 5 [K18464]
WASHC4 (135442598): WASH complex subunit 4 [K18465]
VPS26A (135449746): vacuolar protein sorting-associated protein 26A/B [K18466]
VPS26B (135457371): vacuolar protein sorting-associated protein 26A/B [K18466]
VPS29 (135454469): vacuolar protein sorting-associated protein 29 [K18467]
VPS35 (135452907): vacuolar protein sorting-associated protein 35 [K18468]
ACTR3B (135443574): actin-related protein 3 [K18584]
ACTR3 (135450382): actin-related protein 3 [K18584]
PRKCZ (135456519): atypical protein kinase C zeta type [K18952; EC 2.7.11.13]
SPART (135449236): spartin [K19366]
SPG21 (135452128): maspardin [K19367]
ZFYVE27 (135449958): protrudin [K19368]
WIPF3 (135443839): WAS/WASL-interacting protein [K19475]
WIPF1 (135450267): WAS/WASL-interacting protein [K19475]
WIPF2 (135458461): WAS/WASL-interacting protein [K19475]
IST1 (135453013): vacuolar protein sorting-associated protein IST1 [K19476]
SH3GLB2 (135455009): endophilin-B2 [K21269]
CBLB (135453725): E3 ubiquitin-protein ligase CBL-B [K22517; EC 2.3.2.27]
DNM2 (135460445): dynamin 2 [K23484; EC 3.6.5.5]
SMAD3 (135452529): mothers against decapentaplegic homolog 3 [K23605]
WASL (135442667): neural Wiskott-Aldrich syndrome protein [K23612]
CHMP4C (135444520): charged multivesicular body protein 4C [K24782]
